A KEGG organism pathway
Organism: Metabacillus elymi (Prokaryotes > Bacteria > Bacilli > Metabacillus)
Derived from the reference map by orthology, which does not show that the pathway is active here.

Genes:
  HUW50_06615: undecaprenyl/decaprenyl-phosphate alpha-N-acetylglucosaminyl 1-phosphate transferase [K02851; EC 2.7.8.33, 2.7.8.35]
  pgaC (HUW50_22100): poly-beta-1,6 N-acetyl-D-glucosamine synthase [K11936; EC 2.4.1.-]
  HUW50_07380: serine acetyltransferase [K00640; EC 2.3.1.30]
  HUW50_07550: serine acetyltransferase [K00640; EC 2.3.1.30]
  cysE (HUW50_09800): serine O-acetyltransferase [K00640; EC 2.3.1.30]

Name of this pathway: Exopolysaccharide biosynthesis - Metabacillus elymi
KEGG pathway meku00543
Class: Metabolism > Glycan biosynthesis and metabolism
